A KEGG organism pathway
Organism: Brachybacterium sp. SGAir0954 (Prokaryotes > Bacteria > Actinomycetota > Brachybacterium)
Genes are placed on KEGG's reference pathway by orthology. The organism may not use every step.

## Reaction sequence 1
Step 1: 5-Phospho-alpha-D-ribose 1-diphosphate + L-Glutamine => 5-Phosphoribosylamine. 5-Phosphoribosylamine + Diphosphate + L-Glutamate <=> L-Glutamine + 5-Phospho-alpha-D-ribose 1-diphosphate + H2O (R01072, EC 2.4.2.14). Catalysed by amidophosphoribosyltransferase: C1N80_14455.
Step 2: 5-Phosphoribosylamine => 5'-Phosphoribosylglycinamide. ATP + 5-Phosphoribosylamine + Glycine <=> ADP + Orthophosphate + 5'-Phosphoribosylglycinamide (R04144, EC 6.3.4.13). Catalysed by phosphoribosylamine---glycine ligase: C1N80_07305.
Step 3: 5'-Phosphoribosylglycinamide => 5'-Phosphoribosyl-N-formylglycinamide. 10-Formyltetrahydrofolate + 5'-Phosphoribosylglycinamide <=> Tetrahydrofolate + 5'-Phosphoribosyl-N-formylglycinamide (R04325, EC 2.1.2.2). Catalysed by phosphoribosylglycinamide formyltransferase 1: C1N80_06905.
Step 4: 5'-Phosphoribosyl-N-formylglycinamide => 2-(Formamido)-N1-(5'-phosphoribosyl)acetamidine. ATP + 5'-Phosphoribosyl-N-formylglycinamide + L-Glutamine + H2O <=> ADP + Orthophosphate + 2-(Formamido)-N1-(5'-phosphoribosyl)acetamidine + L-Glutamate (R04463, EC 6.3.5.3). Catalysed by phosphoribosylformylglycinamidine synthase subunit PurS: C1N80_07290; phosphoribosylformylglycinamidine synthase subunit PurQ / glutaminase: C1N80_07285; phosphoribosylformylglycinamidine synthase subunit PurL: C1N80_07235.
Step 5: 2-(Formamido)-N1-(5'-phosphoribosyl)acetamidine => Aminoimidazole ribotide. ATP + 2-(Formamido)-N1-(5'-phosphoribosyl)acetamidine <=> ADP + Orthophosphate + Aminoimidazole ribotide (R04208, EC 6.3.3.1). Catalysed by phosphoribosylformylglycinamidine cyclo-ligase: C1N80_14450.
Step 6: Aminoimidazole ribotide => 5-Carboxyamino-1-(5-phospho-D-ribosyl)imidazole. ATP + Aminoimidazole ribotide + HCO3- <=> ADP + Orthophosphate + 5-Carboxyamino-1-(5-phospho-D-ribosyl)imidazole (R07404, EC 6.3.4.18). Catalysed by 5-(carboxyamino)imidazole ribonucleotide synthase: C1N80_08390.
Step 7: 5-Carboxyamino-1-(5-phospho-D-ribosyl)imidazole <=> 1-(5-Phospho-D-ribosyl)-5-amino-4-imidazolecarboxylate (R07405, EC 5.4.99.18). Catalysed by 5-(carboxyamino)imidazole ribonucleotide mutase: purE (C1N80_08395).
Step 8: 1-(5-Phospho-D-ribosyl)-5-amino-4-imidazolecarboxylate <=> 1-(5'-Phosphoribosyl)-5-amino-4-(N-succinocarboxamide)-imidazole. ATP + 1-(5-Phospho-D-ribosyl)-5-amino-4-imidazolecarboxylate + L-Aspartate <=> ADP + Orthophosphate + 1-(5'-Phosphoribosyl)-5-amino-4-(N-succinocarboxamide)-imidazole (R04591, EC 6.3.2.6). Catalysed by phosphoribosylaminoimidazole-succinocarboxamide synthase: C1N80_07300.
Step 9: 1-(5'-Phosphoribosyl)-5-amino-4-(N-succinocarboxamide)-imidazole <=> 1-(5'-Phosphoribosyl)-5-amino-4-imidazolecarboxamide. 1-(5'-Phosphoribosyl)-5-amino-4-(N-succinocarboxamide)-imidazole <=> Fumarate + 1-(5'-Phosphoribosyl)-5-amino-4-imidazolecarboxamide (R04559, EC 4.3.2.2). Catalysed by adenylosuccinate lyase: C1N80_05880.
Step 10: 1-(5'-Phosphoribosyl)-5-amino-4-imidazolecarboxamide => 1-(5'-Phosphoribosyl)-5-formamido-4-imidazolecarboxamide. 10-Formyltetrahydrofolate + 1-(5'-Phosphoribosyl)-5-amino-4-imidazolecarboxamide <=> Tetrahydrofolate + 1-(5'-Phosphoribosyl)-5-formamido-4-imidazolecarboxamide (R04560, EC 2.1.2.3). Catalysed by phosphoribosylaminoimidazolecarboxamide formyltransferase / IMP cyclohydrolase: C1N80_06910.
Step 11: 1-(5'-Phosphoribosyl)-5-formamido-4-imidazolecarboxamide <=> IMP. IMP + H2O <=> 1-(5'-Phosphoribosyl)-5-formamido-4-imidazolecarboxamide (R01127, EC 3.5.4.10). Catalysed by phosphoribosylaminoimidazolecarboxamide formyltransferase / IMP cyclohydrolase: C1N80_06910.

## Reaction sequence 2 (genes listed for only part of it)
Step 1: AMP => IMP. Reaction R00181. No gene is listed for this step.
Step 2: IMP => Inosine. IMP + H2O <=> Inosine + Orthophosphate (R01126, EC 3.1.3.5). Catalysed by 5'-nucleotidase: C1N80_09030, C1N80_05030; 5'-nucleotidase: C1N80_11420.
Step 3: From the substrate of step 1: AMP => Adenosine. AMP + H2O <=> Adenosine + Orthophosphate (R00183, EC 3.1.3.5). Catalysed by 5'-nucleotidase: C1N80_09030, C1N80_05030; 5'-nucleotidase: C1N80_11420.
Step 4: Adenosine => Inosine. Adenosine + H2O <=> Inosine + Ammonia (R01560, EC 3.5.4.4). Catalysed by adenosine deaminase: C1N80_06945, C1N80_04750; purine-nucleoside/S-methyl-5'-thioadenosine phosphorylase / adenosine deaminase: pgeF (C1N80_13375).
Step 5: Inosine <=> Hypoxanthine. Inosine + Orthophosphate <=> Hypoxanthine + alpha-D-Ribose 1-phosphate (R01863, EC 2.4.2.1). Catalysed by purine-nucleoside phosphorylase: C1N80_08330; purine-nucleoside phosphorylase: deoD (C1N80_12730); purine-nucleoside/S-methyl-5'-thioadenosine phosphorylase / adenosine deaminase: pgeF.
Step 6: Hypoxanthine => Xanthine. Hypoxanthine + NAD+ + H2O <=> Xanthine + NADH + H+ (R01768, EC 1.17.1.4). Catalysed by xanthine dehydrogenase YagR molybdenum-binding subunit: C1N80_15205; xanthine dehydrogenase YagS FAD-binding subunit: C1N80_15200; xanthine dehydrogenase YagT iron-sulfur-binding subunit: C1N80_15195.
Step 7: Xanthine => Urate. Xanthine + NAD+ + H2O <=> Urate + NADH + H+ (R02103, EC 1.17.1.4). Catalysed by xanthine dehydrogenase YagR molybdenum-binding subunit: C1N80_15205; xanthine dehydrogenase YagS FAD-binding subunit: C1N80_15200; xanthine dehydrogenase YagT iron-sulfur-binding subunit: C1N80_15195.

## Reaction sequence 3
Step 1: IMP => Xanthosine 5'-phosphate. IMP + NAD+ + H2O <=> Xanthosine 5'-phosphate + NADH + H+ (R01130, EC 1.1.1.205). Catalysed by IMP dehydrogenase: C1N80_14565, C1N80_14580.
Step 2: Xanthosine 5'-phosphate => GMP. ATP + Xanthosine 5'-phosphate + Ammonia <=> AMP + Diphosphate + GMP (R01230, EC 6.3.5.2). Catalysed by GMP synthase (glutamine-hydrolysing): C1N80_02030, C1N80_14530. Alternatively: ATP + Xanthosine 5'-phosphate + L-Glutamine + H2O <=> AMP + Diphosphate + GMP + L-Glutamate (R01231, EC 6.3.5.2). Catalysed by GMP synthase (glutamine-hydrolysing): C1N80_02030, C1N80_14530.
Step 3: GMP <=> GDP. ATP + GMP <=> ADP + GDP (R00332, EC 2.7.4.8). Catalysed by guanylate kinase: C1N80_11530.
Step 4: GDP <=> GTP. ATP + GDP <=> ADP + GTP (R00330, EC 2.7.4.6). Catalysed by nucleoside-diphosphate kinase: C1N80_13880.

## Reaction sequence 4
Step 1: IMP => N6-(1,2-Dicarboxyethyl)-AMP. GTP + IMP + L-Aspartate <=> GDP + Orthophosphate + N6-(1,2-Dicarboxyethyl)-AMP (R01135, EC 6.3.4.4). Catalysed by adenylosuccinate synthase: C1N80_14475.
Step 2: N6-(1,2-Dicarboxyethyl)-AMP => AMP. N6-(1,2-Dicarboxyethyl)-AMP <=> Fumarate + AMP (R01083, EC 4.3.2.2). Catalysed by adenylosuccinate lyase: C1N80_05880.
Step 3: AMP <=> ADP. ATP + AMP <=> 2 ADP (R00127, EC 2.7.4.3). Catalysed by adenylate kinase: C1N80_07185.
Step 4: ADP <=> ATP. ATP + NDP <=> ADP + Nucleoside triphosphate (R00331, EC 2.7.4.6). Catalysed by nucleoside-diphosphate kinase: C1N80_13880.

## Reaction sequence 5
Step 1: ADP => dADP. dADP + Thioredoxin disulfide + H2O <=> Thioredoxin + ADP (R02017, EC 1.17.4.1). Catalysed by ribonucleoside-diphosphate reductase alpha chain: C1N80_06475; ribonucleoside-diphosphate reductase beta chain: nrdF (C1N80_06525).
Step 2: dADP <=> dATP. ATP + dADP <=> ADP + dATP (R01137, EC 2.7.4.6). Catalysed by nucleoside-diphosphate kinase: C1N80_13880.
Step 3: New starting compound: GDP => dGDP. dGDP + Thioredoxin disulfide + H2O <=> GDP + Thioredoxin (R02019, EC 1.17.4.1). Catalysed by ribonucleoside-diphosphate reductase alpha chain: C1N80_06475; ribonucleoside-diphosphate reductase beta chain: nrdF.
Step 4: dGDP <=> dGTP. ATP + dGDP <=> ADP + dGTP (R01857, EC 2.7.4.6). Catalysed by nucleoside-diphosphate kinase: C1N80_13880.
Step 5: New starting compound: CDP => dCDP. dCDP + Thioredoxin disulfide + H2O <=> Thioredoxin + CDP (R02024, EC 1.17.4.1). Catalysed by ribonucleoside-diphosphate reductase alpha chain: C1N80_06475; ribonucleoside-diphosphate reductase beta chain: nrdF.
Step 6: dCDP => dCTP. ATP + dCDP <=> ADP + dCTP (R02326, EC 2.7.4.6). Catalysed by nucleoside-diphosphate kinase: C1N80_13880.
Step 7: New starting compound: UDP => dUDP. dUDP + Thioredoxin disulfide + H2O <=> Thioredoxin + UDP (R02018, EC 1.17.4.1). Catalysed by ribonucleoside-diphosphate reductase alpha chain: C1N80_06475; ribonucleoside-diphosphate reductase beta chain: nrdF.
Step 8: dUDP => dUTP. ATP + dUDP <=> ADP + dUTP (R02331, EC 2.7.4.6). Catalysed by nucleoside-diphosphate kinase: C1N80_13880.

## Reaction sequence 6 (genes listed for only part of it)
Step 1: Xanthine => Urate. Reaction R02103 (C1N80_15205, C1N80_15200, C1N80_15195), as in step 7 of reaction sequence 2.
Step 2: Urate => 5-Hydroxyisourate. Urate + Oxygen + H2O <=> 5-Hydroxyisourate + Hydrogen peroxide (R02106, EC 1.7.3.3). Catalysed by urate oxidase: pucL (C1N80_00895).
Step 3: 5-Hydroxyisourate => 5-Hydroxy-2-oxo-4-ureido-2,5-dihydro-1H-imidazole-5-carboxylate. 5-Hydroxyisourate + H2O <=> 5-Hydroxy-2-oxo-4-ureido-2,5-dihydro-1H-imidazole-5-carboxylate (R06601, EC 3.5.2.17). Catalysed by 5-hydroxyisourate hydrolase: uraH (C1N80_00900).
Step 4: 5-Hydroxy-2-oxo-4-ureido-2,5-dihydro-1H-imidazole-5-carboxylate => (S)-Allantoin. 5-Hydroxy-2-oxo-4-ureido-2,5-dihydro-1H-imidazole-5-carboxylate <=> (S)-Allantoin + CO2 (R06604, EC 4.1.1.97). Catalysed by 2-oxo-4-hydroxy-4-carboxy-5-ureidoimidazoline decarboxylase: C1N80_00925.
Step 5: (S)-Allantoin <=> Allantoate. (S)-Allantoin + H2O <=> Allantoate (R02425, EC 3.5.2.5). Catalysed by allantoinase: allB (C1N80_00890).
Step 6: Allantoate <=> Urea. Reaction R02422. No gene is listed for this step.

## Reaction sequence 7 (genes listed for only part of it)
Step 1: GMP => Guanosine. GMP + H2O <=> Guanosine + Orthophosphate (R01227, EC 3.1.3.5). Catalysed by 5'-nucleotidase: C1N80_09030, C1N80_05030; 5'-nucleotidase: C1N80_11420.
Step 2: Guanosine <=> Guanine. Guanosine + Orthophosphate <=> Guanine + alpha-D-Ribose 1-phosphate (R02147, EC 2.4.2.1). Catalysed by purine-nucleoside phosphorylase: C1N80_08330; purine-nucleoside phosphorylase: deoD; purine-nucleoside/S-methyl-5'-thioadenosine phosphorylase / adenosine deaminase: pgeF.
Step 3: Guanine => Xanthine. Reaction R01676. No gene is listed for this step.
Step 4: Xanthine => Urate. Reaction R02103 (C1N80_15205, C1N80_15200, C1N80_15195), as in step 7 of reaction sequence 2.

## Further reactions
  D-Ribose 5-phosphate => 5-Phospho-alpha-D-ribose 1-diphosphate. ATP + D-Ribose 5-phosphate <=> AMP + 5-Phospho-alpha-D-ribose 1-diphosphate (R01049, EC 2.7.6.1). Catalysed by ribose-phosphate pyrophosphokinase: C1N80_12225.
  1-(5'-Phosphoribosyl)-5-amino-4-imidazolecarboxamide <=> 5-Amino-4-imidazolecarboxyamide. 1-(5'-Phosphoribosyl)-5-amino-4-imidazolecarboxamide + Diphosphate <=> 5-Amino-4-imidazolecarboxyamide + 5-Phospho-alpha-D-ribose 1-diphosphate (R04378, EC 2.4.2.7). Catalysed by adenine phosphoribosyltransferase: C1N80_11935.
  Hypoxanthine => IMP. IMP + Diphosphate <=> Hypoxanthine + 5-Phospho-alpha-D-ribose 1-diphosphate (R01132, EC 2.4.2.8). Catalysed by hypoxanthine phosphoribosyltransferase: hpt (C1N80_12565).
  Adenine <=> Deoxyadenosine. Deoxyadenosine + Orthophosphate <=> Adenine + 2-Deoxy-D-ribose 1-phosphate (R02557, EC 2.4.2.1). Catalysed by purine-nucleoside phosphorylase: C1N80_08330; purine-nucleoside phosphorylase: deoD.
  dAMP <=> dADP. ATP + dAMP <=> ADP + dADP (R01547, EC 2.7.4.3). Catalysed by adenylate kinase: C1N80_07185.
  dAMP <=> Deoxyadenosine. dAMP + H2O <=> Deoxyadenosine + Orthophosphate (R02088, EC 3.1.3.5). Catalysed by 5'-nucleotidase: C1N80_09030, C1N80_05030; 5'-nucleotidase: C1N80_11420.
  Deoxyadenosine => Deoxyinosine. Deoxyadenosine + H2O <=> Deoxyinosine + Ammonia (R02556, EC 3.5.4.4). Catalysed by adenosine deaminase: C1N80_06945, C1N80_04750.
  Deoxyinosine <=> Hypoxanthine. Deoxyinosine + Orthophosphate <=> Hypoxanthine + 2-Deoxy-D-ribose 1-phosphate (R02748, EC 2.4.2.1). Catalysed by purine-nucleoside phosphorylase: C1N80_08330; purine-nucleoside phosphorylase: deoD.
  AMP <=> Adenine. AMP + Diphosphate <=> Adenine + 5-Phospho-alpha-D-ribose 1-diphosphate (R00190, EC 2.4.2.7). Catalysed by adenine phosphoribosyltransferase: C1N80_11935.
  Inosine => Hypoxanthine. Inosine + H2O <=> Hypoxanthine + D-Ribose (R01770, EC 3.2.2.1). Catalysed by purine nucleosidase: C1N80_07265.
  Adenosine => Adenine. Adenosine + H2O <=> Adenine + D-Ribose (R01245, EC 3.2.2.1). Catalysed by purine nucleosidase: C1N80_07265.
  Adenosine <=> Adenine. Adenosine + Orthophosphate <=> Adenine + alpha-D-Ribose 1-phosphate (R01561, EC 2.4.2.1). Catalysed by purine-nucleoside phosphorylase: C1N80_08330; purine-nucleoside phosphorylase: deoD; purine-nucleoside/S-methyl-5'-thioadenosine phosphorylase / adenosine deaminase: pgeF.
  Xanthine => Xanthosine 5'-phosphate. Xanthosine 5'-phosphate + Diphosphate <=> Xanthine + 5-Phospho-alpha-D-ribose 1-diphosphate (R02142, EC 2.4.2.8). Catalysed by hypoxanthine phosphoribosyltransferase: hpt.
  Xanthosine 5'-phosphate => Xanthosine. Xanthosine 5'-phosphate + H2O <=> Xanthosine + Orthophosphate (R02719, EC 3.1.3.5). Catalysed by 5'-nucleotidase: C1N80_09030, C1N80_05030; 5'-nucleotidase: C1N80_11420.
  Xanthosine => Xanthine. Xanthosine + H2O <=> Xanthine + D-Ribose (R02143, EC 3.2.2.1). Catalysed by purine nucleosidase: C1N80_07265.
  Xanthosine <=> Xanthine. Xanthosine + Orthophosphate <=> Xanthine + alpha-D-Ribose 1-phosphate (R02297, EC 2.4.2.1). Catalysed by purine-nucleoside phosphorylase: C1N80_08330; purine-nucleoside phosphorylase: deoD.
  Allantoate => (S)-Ureidoglycine. Allantoate + H2O <=> (S)-Ureidoglycine + Ammonia + CO2 (R02423, EC 3.5.3.9). Catalysed by allantoate deiminase: C1N80_00915.
  Urea => HCO3- + Ammonia. Urea + 2 H2O <=> HCO3- + 2 Ammonia (R13420, EC 3.5.1.5). Catalysed by urease subunit alpha: C1N80_00390; urease subunit beta: ureB (C1N80_00395); urease subunit gamma: C1N80_00400.
  (S)-Ureidoglycine => Glycine + Oxalureate. (S)-Ureidoglycine + Glyoxylate <=> Glycine + Oxalureate (R10908, EC 2.6.1.112). Catalysed by (S)-ureidoglycine---glyoxylate transaminase: C1N80_00920.
  ADP => P1,P4-Bis(5'-adenosyl)tetraphosphate. ADP + ATP <=> Orthophosphate + P1,P4-Bis(5'-adenosyl)tetraphosphate (R00126, EC 2.7.7.53). Catalysed by ATP adenylyltransferase: C1N80_11980.
  ATP => 3',5'-Cyclic AMP. ATP <=> 3',5'-Cyclic AMP + Diphosphate (R00089, EC 4.6.1.1). Catalysed by adenylate cyclase: C1N80_08375.
  3',5'-Cyclic AMP => AMP. 3',5'-Cyclic AMP + H2O <=> AMP (R00191, EC 3.1.4.53). Catalysed by 3',5'-cyclic-AMP phosphodiesterase: C1N80_14610.
  GMP => IMP. IMP + Ammonia + NADP+ <=> GMP + NADPH + H+ (R01134, EC 1.7.1.7). Catalysed by GMP reductase: C1N80_14295.
  Guanosine => Guanine. Guanosine + H2O <=> Guanine + D-Ribose (R01677, EC 3.2.2.1). Catalysed by purine nucleosidase: C1N80_07265.
  Guanine => GMP. GMP + Diphosphate <=> Guanine + 5-Phospho-alpha-D-ribose 1-diphosphate (R01229, EC 2.4.2.8). Catalysed by hypoxanthine phosphoribosyltransferase: hpt.
  dGTP => dGMP. dGTP + H2O <=> dGMP + Diphosphate (R01855, EC 3.6.1.-). Catalysed by XTP/dITP diphosphohydrolase: rdgB (C1N80_08880).
  dGMP <=> Deoxyguanosine. dGMP + H2O <=> Deoxyguanosine + Orthophosphate (R01968, EC 3.1.3.5). Catalysed by 5'-nucleotidase: C1N80_09030, C1N80_05030; 5'-nucleotidase: C1N80_11420.
  dGMP <=> dGDP. ATP + dGMP <=> ADP + dGDP (R02090, EC 2.7.4.8). Catalysed by guanylate kinase: C1N80_11530.
  N6-Succino-2-amino-2'-deoxyadenylate => dZMP. N6-Succino-2-amino-2'-deoxyadenylate <=> dZMP + Fumarate (R12851, EC 4.3.2.2). Catalysed by adenylosuccinate lyase: C1N80_05880.
  dZMP => dZDP. dZMP + ATP <=> dZDP + ADP (R12852, EC 2.7.4.8). Catalysed by guanylate kinase: C1N80_11530.
  dZDP => dZTP. dZDP + ATP <=> dZTP + ADP (R12853, EC 2.7.4.6). Catalysed by nucleoside-diphosphate kinase: C1N80_13880.
  Deoxyguanosine <=> Guanine. Deoxyguanosine + Orthophosphate <=> Guanine + 2-Deoxy-D-ribose 1-phosphate (R01969, EC 2.4.2.1). Catalysed by purine-nucleoside phosphorylase: C1N80_08330; purine-nucleoside phosphorylase: deoD.
  dGTP => Deoxyguanosine. dGTP + H2O <=> Deoxyguanosine + Triphosphate (R01856, EC 3.1.5.1). Catalysed by dGTPase: C1N80_10545.
  GTP => Guanosine 3'-diphosphate 5'-triphosphate. ATP + GTP <=> AMP + Guanosine 3'-diphosphate 5'-triphosphate (R00429, EC 2.7.6.5). Catalysed by GTP diphosphokinase / guanosine-3',5'-bis(diphosphate) 3'-diphosphatase: C1N80_11930; GTP pyrophosphokinase: C1N80_08955.
  Guanosine 3'-diphosphate 5'-triphosphate <=> Guanosine 3',5'-bis(diphosphate). Guanosine 3'-diphosphate 5'-triphosphate + H2O <=> Guanosine 3',5'-bis(diphosphate) + Orthophosphate (R03409, EC 3.6.1.11, 3.6.1.40). Catalysed by exopolyphosphatase / guanosine-5'-triphosphate,3'-diphosphate pyrophosphatase: C1N80_12185.
  Guanosine 3',5'-bis(diphosphate) <=> GDP. Guanosine 3',5'-bis(diphosphate) + H2O <=> GDP + Diphosphate (R00336, EC 3.1.7.2). Catalysed by GTP diphosphokinase / guanosine-3',5'-bis(diphosphate) 3'-diphosphatase: C1N80_11930.
  GTP => 3',5'-Cyclic GMP. GTP <=> 3',5'-Cyclic GMP + Diphosphate (R00434, EC 4.6.1.1). Catalysed by adenylate cyclase: C1N80_08375.
  IDP <=> ITP. ATP + IDP <=> ADP + ITP (R00722, EC 2.7.4.6). Catalysed by nucleoside-diphosphate kinase: C1N80_13880.
  ITP => IMP. ITP + H2O <=> IMP + Diphosphate (R00720, EC 3.6.1.66). Catalysed by XTP/dITP diphosphohydrolase: rdgB.
  alpha-D-Ribose 1-phosphate <=> D-Ribose 5-phosphate (R01057, EC 5.4.2.2). Catalysed by phosphoglucomutase: C1N80_15160.
  XTP => Xanthosine 5'-phosphate. XTP + H2O <=> Xanthosine 5'-phosphate + Diphosphate (R02720, EC 3.6.1.66). Catalysed by XTP/dITP diphosphohydrolase: rdgB.
  dIDP <=> dITP. ATP + dIDP <=> ADP + dITP (R03530, EC 2.7.4.6). Catalysed by nucleoside-diphosphate kinase: C1N80_13880.
  dITP => 2'-Deoxyinosine 5'-phosphate. dITP + H2O <=> 2'-Deoxyinosine 5'-phosphate + Diphosphate (R03531, EC 3.6.1.66). Catalysed by XTP/dITP diphosphohydrolase: rdgB.
  Sulfate => Adenylyl sulfate. ATP + Sulfate <=> Diphosphate + Adenylyl sulfate (R00529, EC 2.7.7.4). Catalysed by sulfate adenylyltransferase subunit 1: C1N80_09495; sulfate adenylyltransferase subunit 2: C1N80_09500.
  Adenylyl sulfate => P1,P4-Bis(5'-adenosyl)tetraphosphate. Adenylyl sulfate + ATP <=> Sulfate + P1,P4-Bis(5'-adenosyl)tetraphosphate (R01618, EC 2.7.7.53). Catalysed by ATP adenylyltransferase: C1N80_11980.

This pathway is Purine metabolism - Brachybacterium sp. SGAir0954.
KEGG pathway brr00230
Class: Metabolism > Nucleotide metabolism

## Modules complete in this genome
  De novo purine biosynthesis, PRPP + glutamine => IMP (M00048)
  Adenine ribonucleotide biosynthesis, IMP => ADP,ATP (M00049)
  Guanine ribonucleotide biosynthesis, IMP => GDP,GTP (M00050)
  Deoxyribonucleotide biosynthesis, ADP/GDP/CDP/UDP => dATP/dGTP/dCTP/dUTP (M00053)
  PRPP biosynthesis, ribose-5P => PRPP (M00005)
  Adenine ribonucleotide degradation, AMP => Urate (M00958)
